Cell cycle organisation > organellar DNA replication > RNA primer removal > plastidial RNA exonuclease
Triticum dicoccoides, MapMan bin assignment (PLAZA 5.0)

Identifier: 13.5.6.1
Parent bin: Cell cycle organisation > organellar DNA replication > RNA primer removal

Genes assigned to this bin (2):
- LOC119277773 (5'-3' exonuclease-like)
- TRIDC3AG055100
